One subsystem of AGORA2 Bacillus pseudofirmus OF4, a genome-scale metabolic model of Bacillus pseudofirmus OF4, version 2.01: 5 reactions and 3 genes.

1. nitric oxide dioxygenase, EC 1.14.12.17
   NADH + 2 Nitric oxide + 2 O2 → H+ + NAD+ + 2 Nitrate  (cytosol)
   Genes: 398511.4.1293_88.peg

2. nitrate reductase NADH, EC 1.7.1.1
   H+ + NADH + Nitrate → H2O + NAD+ + Nitrite  (cytosol)
   Genes: 398511.4.1059_34.peg

3. nitrate reductase NADPH, EC 1.7.1.3
   H+ + NADPH + Nitrate → H2O + NADP+ + Nitrite  (cytosol)
   Genes: 398511.4.1059_34.peg

4. nitric oxide dioxygenase, EC 1.14.12.17
   NADPH + 2 Nitric oxide + 2 O2 → H+ + NADP+ + 2 Nitrate  (cytosol)
   Genes: 398511.4.1293_88.peg

5. Nitric oxide reductase (Menaquinol)
   Menaquinol 8 [cytosol] + 2 Nitric oxide [extracellular space] → H2O [extracellular space] + Menaquinone 8 [cytosol] + Nitrous oxide [extracellular space]
   Genes: 398511.4.peg.4021

Subsystem: Nitrogen metabolism